Cyanoamino acid metabolism - Dyadobacter fanqingshengii
KEGG pathway dfq00460
Organism: Dyadobacter fanqingshengii (Prokaryotes > Bacteria > Bacteroidota > Dyadobacter)
Derived from the reference map by orthology, which does not show that the pathway is active here.
Class: Metabolism > Metabolism of other amino acids

## Reactions
* L-Asparagine => L-Aspartate. L-Asparagine + H2O <=> L-Aspartate + Ammonia (R00485, EC 3.5.1.1). Catalysed by L-asparaginase: NFI81_10205; L-asparaginase / beta-aspartyl-peptidase: NFI81_01775.
* 3-Cyano-L-alanine => gamma-Glutamyl-beta-cyanoalanine. 3-Cyano-L-alanine + L-Glutamate <=> gamma-Glutamyl-beta-cyanoalanine + H2O (R03970, EC 2.3.2.2). Catalysed by gamma-glutamyltranspeptidase / glutathione hydrolase: NFI81_11595, ggt (NFI81_18970).
* 3-Aminopropiononitrile => gamma-Glutamyl-beta-aminopropiononitrile. 3-Aminopropiononitrile + L-Glutamate <=> gamma-Glutamyl-beta-aminopropiononitrile + H2O (R03971, EC 2.3.2.2). Catalysed by gamma-glutamyltranspeptidase / glutathione hydrolase: NFI81_11595, ggt.
* Dhurrin => (S)-4-Hydroxymandelonitrile. Dhurrin + H2O <=> (S)-4-Hydroxymandelonitrile + beta-D-Glucose (R10035, EC 3.2.1.21). Catalysed by beta-glucosidase: NFI81_13995.
* Glycine <=> L-Serine. 5,10-Methylenetetrahydrofolate + Glycine + H2O <=> Tetrahydrofolate + L-Serine (R00945, EC 2.1.2.1). Catalysed by glycine hydroxymethyltransferase: NFI81_19590.
* Prunasin => Mandelonitrile. Prunasin + H2O <=> Mandelonitrile + D-Glucose (R02558, EC 3.2.1.21). Catalysed by beta-glucosidase: NFI81_13995.
* Amygdalin => Prunasin. Prunasin + D-Glucose <=> Amygdalin + H2O (R02985, EC 3.2.1.21). Catalysed by beta-glucosidase: NFI81_13995.
* Lotaustralin => (2R)-2-Hydroxy-2-methylbutanenitrile. Lotaustralin + H2O <=> (2R)-2-Hydroxy-2-methylbutanenitrile + beta-D-Glucose (R10039, EC 3.2.1.21). Catalysed by beta-glucosidase: NFI81_13995.
* Linamarin => Acetone cyanohydrin. Linamarin + H2O <=> Acetone cyanohydrin + beta-D-Glucose (R10040, EC 3.2.1.21). Catalysed by beta-glucosidase: NFI81_13995.
